Pathway: Carbon fixation in photosynthetic organisms - Luteibacter aegosomaticola
KEGG pathway laes00710
Organism: Luteibacter aegosomaticola (Prokaryotes > Bacteria > other Gammaproteobacteria > Luteibacter)
Derived from the reference map by orthology, which does not show that the pathway is active here.
Class: Metabolism > Energy metabolism

CAM (Crassulacean acid metabolism), dark (module M00168, complete in this genome):
(1) Phosphoenolpyruvate + CO2 => Oxaloacetate. Orthophosphate + Oxaloacetate <=> H2O + Phosphoenolpyruvate + CO2 (R00345, EC 4.1.1.31). Catalysed by phosphoenolpyruvate carboxylase: ppc (L2Y96_03760).
(2) Oxaloacetate => (S)-Malate. (S)-Malate + NAD+ <=> Oxaloacetate + NADH + H+ (R00342, EC 1.1.1.37). Catalysed by malate dehydrogenase: L2Y96_08955.

Reductive pentose phosphate cycle (Calvin cycle) (module M00165, partly present):
(1) CO2 + D-Ribulose 1,5-bisphosphate => 3-Phospho-D-glycerate. Reaction R00024. No gene is listed for this step.
(2) 3-Phospho-D-glycerate => 3-Phospho-D-glyceroyl phosphate. ATP + 3-Phospho-D-glycerate <=> ADP + 3-Phospho-D-glyceroyl phosphate (R01512, EC 2.7.2.3). Catalysed by phosphoglycerate kinase: L2Y96_04735.
(3) 3-Phospho-D-glyceroyl phosphate => D-Glyceraldehyde 3-phosphate. D-Glyceraldehyde 3-phosphate + Orthophosphate + NAD+ <=> 3-Phospho-D-glyceroyl phosphate + NADH + H+ (R01061, EC 1.2.1.12). Catalysed by glyceraldehyde 3-phosphate dehydrogenase (phosphorylating): gap (L2Y96_04665).
(4) D-Glyceraldehyde 3-phosphate <=> Glycerone phosphate (R01015, EC 5.3.1.1). Catalysed by triosephosphate isomerase (TIM): tpiA (L2Y96_09000).
(5) D-Glyceraldehyde 3-phosphate + Glycerone phosphate => D-Fructose 1,6-bisphosphate. D-Fructose 1,6-bisphosphate <=> Glycerone phosphate + D-Glyceraldehyde 3-phosphate (R01068, EC 4.1.2.13). Catalysed by fructose-bisphosphate aldolase, class I: L2Y96_04690; fructose-bisphosphate aldolase, class I: L2Y96_08110.
(6) D-Fructose 1,6-bisphosphate => D-Fructose 6-phosphate. D-Fructose 1,6-bisphosphate + H2O <=> D-Fructose 6-phosphate + Orthophosphate (R00762, EC 3.1.3.11). Catalysed by fructose-1,6-bisphosphatase I: L2Y96_00485.
(7) D-Fructose 6-phosphate + D-Glyceraldehyde 3-phosphate <=> D-Erythrose 4-phosphate + D-Xylulose 5-phosphate (R01067, EC 2.2.1.1). Catalysed by transketolase: tkt (L2Y96_04705).
(8) D-Erythrose 4-phosphate + Glycerone phosphate => Sedoheptulose 1,7-bisphosphate. Sedoheptulose 1,7-bisphosphate <=> Glycerone phosphate + D-Erythrose 4-phosphate (R01829, EC 4.1.2.13). Catalysed by fructose-bisphosphate aldolase, class I: L2Y96_04690; fructose-bisphosphate aldolase, class I: L2Y96_08110.
(9) From the product of step 7: D-Erythrose 4-phosphate + D-Fructose 6-phosphate => Sedoheptulose 7-phosphate + D-Glyceraldehyde 3-phosphate. Sedoheptulose 7-phosphate + D-Glyceraldehyde 3-phosphate <=> D-Erythrose 4-phosphate + D-Fructose 6-phosphate (R08575, EC 2.2.1.2). Catalysed by transaldolase: tal (L2Y96_02270).
(10) From the product of step 8: Sedoheptulose 1,7-bisphosphate => Sedoheptulose 7-phosphate. Reaction R01845. No gene is listed for this step.
(11) Sedoheptulose 7-phosphate + D-Glyceraldehyde 3-phosphate <=> D-Ribose 5-phosphate + D-Xylulose 5-phosphate (R01641, EC 2.2.1.1). Catalysed by transketolase: tkt.
(12) D-Ribose 5-phosphate <=> D-Ribulose 5-phosphate (R01056, EC 5.3.1.6). Catalysed by ribose 5-phosphate isomerase A: rpiA (L2Y96_20055).
(13) From the product of step 11: D-Xylulose 5-phosphate => D-Ribulose 5-phosphate. D-Ribulose 5-phosphate <=> D-Xylulose 5-phosphate (R01529, EC 5.1.3.1). Catalysed by ribulose-phosphate 3-epimerase: rpe (L2Y96_19350).
(14) D-Ribulose 5-phosphate => D-Ribulose 1,5-bisphosphate. Reaction R01523. No gene is listed for this step.

Further reactions:
(S)-Malate <=> Pyruvate + CO2. (S)-Malate + NADP+ <=> Pyruvate + CO2 + NADPH + H+ (R00216, EC 1.1.1.40). Catalysed by malate dehydrogenase (oxaloacetate-decarboxylating)(NADP+): L2Y96_02525.

Modules complete in this genome:
CAM (Crassulacean acid metabolism), dark (M00168)
